Vesicle trafficking > endocytic trafficking > Retromer-mediated protein recycling > Retromer complex > component VPS26
Selaginella moellendorffii, MapMan bin assignment (PLAZA 5.0)

Identifier: 22.4.2.1.3
Parent bin: Vesicle trafficking > endocytic trafficking > Retromer-mediated protein recycling > Retromer complex

Genes assigned to this bin (3):
- SMO164G0030
- SMO298G0015
- SMO364G0155
